Aminoacyl-tRNA synthetases in Aristophania vespae DM15PD

Genome GCF_022459015.1 (Alphaproteobacteria); 22 of 26 orthologous groups present.

- AlaS, Alanyl-tRNA synthetase (COG0013; EC 6.1.1.7): DM15PD_RS07940 (WP_272915577.1, 878 aa)
- ArgS, Arginyl-tRNA synthetase (COG0018; EC 6.1.1.19): DM15PD_RS07815 (WP_272916218.1, 587 aa)
- AspS, Aspartyl-tRNA synthetase (COG0173; EC 6.1.1.12): DM15PD_RS07795 (WP_272915560.1, 602 aa)
- CysS, Cysteinyl-tRNA synthetase (COG0215; EC 6.1.1.16): DM15PD_RS07905 (WP_272915571.1, 456 aa)
- GatA, Asp-tRNAAsn/Glu-tRNAGln amidotransferase A subunit or related amidase (COG0154; EC 6.3.5.7): DM15PD_RS00840 (WP_272915795.1, 495 aa)
- GatB, Asp-tRNAAsn/Glu-tRNAGln amidotransferase B subunit (COG0064): DM15PD_RS00845 (WP_272915796.1, 485 aa)
- GatC, Asp-tRNAAsn/Glu-tRNAGln amidotransferase C subunit (COG0721): DM15PD_RS00835 (WP_160618633.1, 95 aa)
- GlyS, Glycyl-tRNA synthetase beta subunit (COG0751; EC 6.1.1.14): DM15PD_RS07775 (WP_272915557.1, 702 aa)
- GlyQ, Glycyl-tRNA synthetase alpha subunit (COG0752; EC 6.1.1.14): DM15PD_RS07780 (WP_160618366.1, 293 aa)
- HisS, Histidyl-tRNA synthetase (COG0124; EC 6.1.1.21): DM15PD_RS01540 (WP_272915862.1, 413 aa)
- IleS, Isoleucyl-tRNA synthetase (COG0060; EC 6.1.1.5): DM15PD_RS05650 (WP_272915341.1, 950 aa)
- LeuS, Leucyl-tRNA synthetase (COG0495; EC 6.1.1.4): DM15PD_RS03150 (WP_272916007.1, 870 aa)
- LysS, Lysyl-tRNA synthetase (class I) (COG1384; EC 6.1.1.6): DM15PD_RS08435 (WP_272915610.1, 534 aa)
- MetG, Methionyl-tRNA synthetase (COG0143; EC 6.1.1.10): DM15PD_RS01465 (WP_272915858.1, 512 aa)
- PheS, Phenylalanyl-tRNA synthetase alpha subunit (COG0016; EC 6.1.1.20): DM15PD_RS02445 (WP_160618886.1, 356 aa)
- PheT, Phenylalanyl-tRNA synthetase beta subunit (COG0072; EC 6.1.1.20): DM15PD_RS02440 (WP_272915941.1, 822 aa)
- ProS, Prolyl-tRNA synthetase (COG0442; EC 6.1.1.15): DM15PD_RS01660 (WP_272915873.1, 438 aa)
- SerS, Seryl-tRNA synthetase (COG0172; EC 6.1.1.11): DM15PD_RS07845 (WP_272915566.1, 420 aa)
- TrpS, Tryptophanyl-tRNA synthetase (COG0180; EC 6.1.1.2): DM15PD_RS02430 (WP_160618884.1, 329 aa)
- TyrS, Tyrosyl-tRNA synthetase (COG0162; EC 6.1.1.1): DM15PD_RS06115 (WP_160618115.1, 418 aa)
- ThrS, Threonyl-tRNA synthetase (COG0441; EC 6.1.1.3): DM15PD_RS06430 (WP_160618160.1, 648 aa)
- ValS, Valyl-tRNA synthetase (COG0525; EC 6.1.1.9): DM15PD_RS00885 (WP_272915801.1, 901 aa)
Not found in this genome: AsnS (COG0017), GRS1 (COG0423), LysU (COG1190), SepRS (COG2024)
